Mitochondrial fatty acid beta-oxidation in Xiphorhynchus elegans

Class: Lipid metabolism. Proteins placed by automatic annotation (unreviewed entries).

Member: long-chain-acyl-CoA dehydrogenase (EC 1.3.8.8). Genes: Acadl (XIPELE_R04559, A0A7L3P7R4)
  hexanoyl-CoA + oxidized [electron-transfer flavoprotein] + H(+) = (2E)-hexenoyl-CoA + reduced [electron-transfer flavoprotein] [RHEA:43464]
  oxidized [electron-transfer flavoprotein] + hexadecanoyl-CoA + H(+) = (2E)-hexadecenoyl-CoA + reduced [electron-transfer flavoprotein] [RHEA:43448]
  tetradecanoyl-CoA + oxidized [electron-transfer flavoprotein] + H(+) = (2E)-tetradecenoyl-CoA + reduced [electron-transfer flavoprotein] [RHEA:47316]
  dodecanoyl-CoA + oxidized [electron-transfer flavoprotein] + H(+) = (2E)-dodecenoyl-CoA + reduced [electron-transfer flavoprotein] [RHEA:47296]
  decanoyl-CoA + oxidized [electron-transfer flavoprotein] + H(+) = (2E)-decenoyl-CoA + reduced [electron-transfer flavoprotein] [RHEA:48176]
  octanoyl-CoA + oxidized [electron-transfer flavoprotein] + H(+) = (2E)-octenoyl-CoA + reduced [electron-transfer flavoprotein] [RHEA:48180]
  oxidized [electron-transfer flavoprotein] + (9Z)-octadecenoyl-CoA + H(+) = (2E,9Z)-octadecadienoyl-CoA + reduced [electron-transfer flavoprotein] [RHEA:47300]
  eicosanoyl-CoA + oxidized [electron-transfer flavoprotein] + H(+) = (2E)-eicosenoyl-CoA + reduced [electron-transfer flavoprotein] [RHEA:47236]
  octadecanoyl-CoA + oxidized [electron-transfer flavoprotein] + H(+) = (2E)-octadecenoyl-CoA + reduced [electron-transfer flavoprotein] [RHEA:47240]
  a long-chain 2,3-saturated fatty acyl-CoA + oxidized [electron-transfer flavoprotein] + H(+) = a long-chain (2E)-enoyl-CoA + reduced [electron-transfer flavoprotein] [RHEA:17721]
  (5Z)-tetradecenoyl-CoA + oxidized [electron-transfer flavoprotein] + H(+) = (2E,5Z)-tetradecadienoyl-CoA + reduced [electron-transfer flavoprotein] [RHEA:47448]
  docosanoyl-CoA + oxidized [electron-transfer flavoprotein] + H(+) = (2E)-docosenoyl-CoA + reduced [electron-transfer flavoprotein] [RHEA:47228]
  tetracosanoyl-CoA + oxidized [electron-transfer flavoprotein] + H(+) = (2E)-tetracosenoyl-CoA + reduced [electron-transfer flavoprotein] [RHEA:47232]
Member: medium-chain acyl-CoA dehydrogenase (EC 1.3.8.7). Genes: Acadm_0 (XIPELE_R11467, A0A7L3NWK0)
  hexanoyl-CoA + oxidized [electron-transfer flavoprotein] + H(+) = (2E)-hexenoyl-CoA + reduced [electron-transfer flavoprotein] [RHEA:43464]
  tetradecanoyl-CoA + oxidized [electron-transfer flavoprotein] + H(+) = (2E)-tetradecenoyl-CoA + reduced [electron-transfer flavoprotein] [RHEA:47316]
  oxidized [electron-transfer flavoprotein] + hexadecanoyl-CoA + H(+) = (2E)-hexadecenoyl-CoA + reduced [electron-transfer flavoprotein] [RHEA:43448]
  dodecanoyl-CoA + oxidized [electron-transfer flavoprotein] + H(+) = (2E)-dodecenoyl-CoA + reduced [electron-transfer flavoprotein] [RHEA:47296]
  a medium-chain 2,3-saturated fatty acyl-CoA + oxidized [electron-transfer flavoprotein] + H(+) = a medium-chain (2E)-enoyl-CoA + reduced [electron-transfer flavoprotein] [RHEA:14477]
  pentanoyl-CoA + oxidized [electron-transfer flavoprotein] + H(+) = (2E)-pentenoyl-CoA + reduced [electron-transfer flavoprotein] [RHEA:43456]
  decanoyl-CoA + oxidized [electron-transfer flavoprotein] + H(+) = (2E)-decenoyl-CoA + reduced [electron-transfer flavoprotein] [RHEA:48176]
  octanoyl-CoA + oxidized [electron-transfer flavoprotein] + H(+) = (2E)-octenoyl-CoA + reduced [electron-transfer flavoprotein] [RHEA:48180]
